Organism: Corynebacterium diphtheriae NCTC 13129. Proteins placed by automatic annotation (unreviewed entries).

Sub-pathway: L-proline from L-glutamate 5-semialdehyde
Step 1 of 1: pyrroline-5-carboxylate reductase (EC 1.5.1.2). Genes: proC (DIP0394, Q6NJK7)
  L-proline + NAD(+) = (S)-1-pyrroline-5-carboxylate + NADH + 2 H(+) [RHEA:14105]
  L-proline + NADP(+) = (S)-1-pyrroline-5-carboxylate + NADPH + 2 H(+) [RHEA:14109]

Pathway: L-proline biosynthesis (amino-acid biosynthesis) in Corynebacterium diphtheriae NCTC 13129.
